Organism: Chroicocephalus maculipennis. Proteins placed by automatic annotation (unreviewed entries).

Sub-pathway: 5-amino-1-(5-phospho-D-ribosyl)imidazole from N(2)-formyl-N(1)-(5-phospho-D-ribosyl)glycinamide
Step 2 of 2: phosphoribosylformylglycinamidine cyclo-ligase (EC 6.3.3.1); phosphoribosylamine--glycine ligase (EC 6.3.4.13); phosphoribosylglycinamide formyltransferase 1 (EC 2.1.2.2). Genes: Gart_1 (CHRMAC_R03871, A0A7K5NSH4)
  2-formamido-N(1)-(5-O-phospho-beta-D-ribosyl)acetamidine + ATP = 5-amino-1-(5-phospho-beta-D-ribosyl)imidazole + ADP + phosphate + H(+) [RHEA:23032]
  5-phospho-beta-D-ribosylamine + glycine + ATP = N(1)-(5-phospho-beta-D-ribosyl)glycinamide + ADP + phosphate + H(+) [RHEA:17453]
  N(1)-(5-phospho-beta-D-ribosyl)glycinamide + (6R)-10-formyltetrahydrofolate = N(2)-formyl-N(1)-(5-phospho-beta-D-ribosyl)glycinamide + (6S)-5,6,7,8-tetrahydrofolate + H(+) [RHEA:15053]

Sub-pathway: 5-amino-1-(5-phospho-D-ribosyl)imidazole-4-carboxamide from 5-amino-1-(5-phospho-D-ribosyl)imidazole-4-carboxylate
Step 2 of 2: adenylosuccinate lyase (EC 4.3.2.2). Genes: Adsl (CHRMAC_R03923, A0A7K5NW13)
  (2S)-2-[5-amino-1-(5-phospho-beta-D-ribosyl)imidazole-4-carboxamido]succinate = 5-amino-1-(5-phospho-beta-D-ribosyl)imidazole-4-carboxamide + fumarate [RHEA:23920]
  N(6)-(1,2-dicarboxyethyl)-AMP = fumarate + AMP [RHEA:16853]

Sub-pathway: IMP from 5-formamido-1-(5-phospho-D-ribosyl)imidazole-4-carboxamide
Step 1 of 1: IMP cyclohydrolase (EC 3.5.4.10); phosphoribosylaminoimidazolecarboxamide formyltransferase (EC 2.1.2.3). Genes: Atic (CHRMAC_R03294, A0A7K5MY65)
  IMP + H2O = 5-formamido-1-(5-phospho-D-ribosyl)imidazole-4-carboxamide [RHEA:18445]
  (6R)-10-formyltetrahydrofolate + 5-amino-1-(5-phospho-beta-D-ribosyl)imidazole-4-carboxamide = 5-formamido-1-(5-phospho-D-ribosyl)imidazole-4-carboxamide + (6S)-5,6,7,8-tetrahydrofolate [RHEA:22192]
  10-formyldihydrofolate + 5-amino-1-(5-phospho-beta-D-ribosyl)imidazole-4-carboxamide = 5-formamido-1-(5-phospho-D-ribosyl)imidazole-4-carboxamide + 7,8-dihydrofolate [RHEA:59144]

Not placed at a step:
Other members. Genes: Airc (CHRMAC_R05286, A0A7K5NFT3)

Pathway: IMP biosynthesis via de novo pathway (purine metabolism) in Chroicocephalus maculipennis.
